L-proline biosynthesis III

Organism: Setaria italica
Source: SetariaCyc table of 20230103 (computationally predicted pathway/genome database)

Identifier: PWY-3341
Pathway class: L-proline Biosynthesis
Evidence in the reference record: experimental
References: PMID 8022935, 1384052, 9576796, 8103048, 15032841, 12602867, 14742440

Summary (from the reference record of this pathway):
In addition to be a major constituent of proteins, proline also acts as an osmotic protectant in bacteria, plants and animals that are under osmotic stress. In Arabidopsis, proline can account for up to 20% of the free amino acid pool after salt stress[PMID 8022935]. There are two alternative routes in proline biosynthesis in higher plants: the ornithine and the glutamate pathways. It is also known that, as in plants, both ornithine and glutamate are precursors of proline biosynthesis in microorganisms and mammals. The plant glutamate pathway differs from that in bacteria and human. In bacteria and human, the conversion of glutamate to glutamate-5-semialdehyde (GSA) is catalyzed by two enzymes via two consecutive reactions, whereas, in higher plants the conversion is catalyzed by a bi-functional enzyme in a single reaction[PMID 1384052]. Many research activities have been devoted to understand the relative contributions of the two alternative pathways to the increased proline accumulations under stress. Measurement of free proline content and gene expression and enzyme activity levels from salt-stress treated plants[PMID 9576796] showed that in young Arabidopsis plants, both the ornithine and the glutamate pathways contribute to the increase of proline level during osmotic stress, whereas, in adult plants, only the glutamate pathway plays an important role in proline accumulation. The decreased ornithine aminotransferase (OAT) and increased pyrroline-5-carboxylate synthetase (P5CS) transcripts level in salt-stressed month bean plants suggested that the glutamate pathway is the major contributor in proline accumulation upon osmotic stress[PMID 8103048]. The same study also found that the glutamate pathway is upregulated under nitrogen limitation, whereas, the ornithine pathway is prominent under high nitrogen input. Studies of transcripts level of P5CS and OAT and their correlations with the free proline content in Medicago, however, suggested that both the ornithine and the glutamate pathways contribute to the osmotic stress-induced proline accumulation[PMID 15032841]. Abscisic acid (ABA) and salt stress stimulate proline biosynthesis in plants[PMID 12602867]. On the other hand, phospholipase D (PLD) was shown a negative regulator of proline biosynthesis in Arabidopsis thaliana[PMID 14742440]. The first reaction catalyzed by P5CS is the rate-limiting step. P5CS is primarily regulated at the transcriptional level[PMID 9351242].

Steps:
1. L-glutamate + ATP => γ-L-glutamyl 5-phosphate + ADP (EC 2.7.2.11; GLUTKIN-RXN)
   enzyme: glutamate 5-kinase, encoded by Seita.5G381100, Seita.3G220500
2. γ-L-glutamyl 5-phosphate + NADPH + H+ => L-glutamate 5-semialdehyde + phosphate + NADP+ (EC 1.2.1.41; GLUTSEMIALDEHYDROG-RXN)
   enzyme: glutamate-5-semialdehyde dehydrogenase, encoded by Seita.5G381100, Seita.3G220500
3. L-ornithine + 2-oxoglutarate => L-glutamate + L-glutamate 5-semialdehyde (EC 2.6.1.13; ORNITHINE-GLU-AMINOTRANSFERASE-RXN)
   enzyme: ornithine aminotransferase, encoded by Seita.9G157700
4. L-glutamate 5-semialdehyde <=> H+ + H2O + (S)-1-pyrroline-5-carboxylate (SPONTPRO-RXN; spontaneous)
   follows step 2
5. (S)-1-pyrroline-5-carboxylate + NAD(P)H + 2 H+ => L-proline + NAD(P)+ (EC 1.5.1.2; PYRROLINECARBREDUCT-RXN)
   enzyme: pyrroline-5-carboxylate reductase, encoded by Seita.5G450800

Genes (4): Seita.5G381100, Seita.3G220500, Seita.9G157700, Seita.5G450800
